One subsystem of EMBL GEMs Collinsella phocaeensis Marseille P3245, a genome-scale metabolic model of Collinsella phocaeensis Marseille P3245: 12 reactions and 16 genes.
The model file names no subsystems; reactions are grouped by the subsystem or pathway that their identifiers have in BiGG, VMH, KEGG or MetaCyc, so a group may be only a fragment of its pathway.

reaction | equation | compartment | EC | gene rule | PMID
3-deoxy-D-arabino-heptulosonate 7-phosphate synthetase | D-Erythrose 4-phosphate + H2O + Phosphoenolpyruvate => 2-Dehydro-3-deoxy-D-arabino-heptonate 7-phosphate + Phosphate | cytosol | 2.5.1.54 | WP_072415082.1 or WP_072415467.1 | -
3-dehydroquinate synthase | 2-Dehydro-3-deoxy-D-arabino-heptonate 7-phosphate => 3-Dehydroquinate + Phosphate | cytosol | 4.2.3.4 | WP_072415465.1 | -
3-dehydroquinate dehydratase, irreversible | 3-Dehydroquinate => 3-Dehydroshikimate + H2O | cytosol | 4.2.1.10 | WP_072415460.1 | -
Shikimate dehydrogenase | 3-Dehydroshikimate + H+ + NADPH <=> NADP+ + Shikimate | cytosol | 1.1.1.282 | WP_072415461.1 | -
Shikimate kinase | ATP + Shikimate => ADP + H+ + Shikimate 5-phosphate | cytosol | 2.7.1.71 | WP_072415589.1 | -
3-phosphoshikimate 1-carboxyvinyltransferase | Phosphoenolpyruvate + Shikimate 5-phosphate <=> 5-O-(1-Carboxyvinyl)-3-phosphoshikimate + Phosphate | cytosol | 2.5.1.19 | WP_072415464.1 | -
Chorismate synthase | 5-O-(1-Carboxyvinyl)-3-phosphoshikimate => Chorismate + Phosphate | cytosol | 4.2.3.5 | WP_072415463.1 | -
Chorismate mutase | Chorismate => Prephenate | cytosol | 5.4.99.5 | WP_072415462.1 or WP_072415467.1 | -
Prephenate dehydrogenase | NAD+ + Prephenate => 3-(4-Hydroxyphenyl)pyruvate + CO2 + NADH | cytosol | 1.3.1.12 | WP_072415466.1 | -
Tyrosine transaminase | 2-Oxoglutarate + L-Tyrosine <=> 3-(4-Hydroxyphenyl)pyruvate + L-Glutamate | cytosol | 2.6.1.1, 2.6.1.5, 2.6.1.57 | WP_072414599.1 or WP_072414601.1 or WP_072414763.1 or WP_072415301.1 or WP_072415718.1 or WP_072415803.1 | -
Phenylalanine transaminase | 2-Oxoglutarate + L-Phenylalanine <=> L-Glutamate + Phenylpyruvate | cytosol | 2.6.1.9 | WP_072414599.1 or WP_072414601.1 or WP_072414763.1 or WP_072415301.1 or WP_072415718.1 or WP_072415803.1 | -
Prephenate dehydratase | H+ + Prephenate => CO2 + H2O + Phenylpyruvate | cytosol | 4.2.1.91 | WP_072415462.1 | -

Subsystem: Tyrosine, Tryptophan, and Phenylalanine Metabolism